RNA polymerase - Rhodopseudomonas sp. BAL398
KEGG pathway rhol03020
Organism: Rhodopseudomonas sp. BAL398 (Prokaryotes > Bacteria > Alphaproteobacteria > Rhodopseudomonas)
Derived from the reference map by orthology, which does not show that the pathway is active here.
Only part of this genome's gene assignments is listed here.
Class: Genetic Information Processing > Transcription

## Genes
- rpoB (RBJ75_03035): DNA-directed RNA polymerase subunit beta [K03043; EC 2.7.7.6]
- rpoZ (RBJ75_05120): DNA-directed RNA polymerase subunit omega [K03060; EC 2.7.7.6]
